Glycerolipid metabolism - Tunturiibacter psychrotolerans
KEGG pathway tpsc00561
Organism: Tunturiibacter psychrotolerans (Prokaryotes > Bacteria > Acidobacteriota > Tunturiibacter)
Derived from the reference map by orthology, which does not show that the pathway is active here.
Only part of this genome's gene assignments is listed here.
Class: Metabolism > Lipid metabolism

Reactions:
  1-Acyl-sn-glycerol 3-phosphate => Phosphatidate. Phosphatidate + CoA <=> 1-Acyl-sn-glycerol 3-phosphate + Acyl-CoA (R02241, EC 2.3.1.51). Catalysed by 1-acyl-sn-glycerol-3-phosphate acyltransferase: RBB77_02855.
  Glycerol => sn-Glycerol 3-phosphate. ATP + Glycerol <=> ADP + sn-Glycerol 3-phosphate (R00847, EC 2.7.1.30). Catalysed by glycerol kinase: glpK (RBB77_10290).
  Acyl phosphate + sn-Glycerol 3-phosphate => 1-Acyl-sn-glycerol 3-phosphate. Acyl phosphate + sn-Glycerol 3-phosphate <=> 1-Acyl-sn-glycerol 3-phosphate + Orthophosphate (R12241, EC 2.3.1.275). Catalysed by acyl phosphate:glycerol-3-phosphate acyltransferase: plsY (RBB77_17570).
  Glycerol <=> D-Glyceraldehyde. Glycerol + NADP+ <=> D-Glyceraldehyde + NADPH + H+ (R01041, EC 1.1.1.2). Catalysed by alcohol dehydrogenase (NADP+): RBB77_19715.
  Acyl-[acyl-carrier protein] => Acyl phosphate. Acyl-[acyl-carrier protein] + Orthophosphate <=> Acyl phosphate + Acyl-carrier protein (R12240, EC 2.3.1.274). Catalysed by phosphate acyltransferase: plsX (RBB77_04175).
